Lipoprotein biosynthesis (signal peptide cleavage) in Pseudidiomarina sediminum

Class: Protein modification. Proteins placed by automatic annotation (unreviewed entries).

Other members. Genes: lspA (CWI80_03525, A0A432ZAL7)
